1-deoxy-D-xylulose 5-phosphate biosynthesis in Herbiconiux ginsengi

Class: Metabolic intermediate biosynthesis. Proteins placed by automatic annotation (unreviewed entries).

Sub-pathway: 1-deoxy-D-xylulose 5-phosphate from D-glyceraldehyde 3-phosphate and pyruvate
Step 1 of 1: 1-deoxy-D-xylulose-5-phosphate synthase (EC 2.2.1.7). Genes: dxs (SAMN05216554_2021, A0A1H3PPH4)
  D-glyceraldehyde 3-phosphate + pyruvate + H(+) = 1-deoxy-D-xylulose 5-phosphate + CO2 [RHEA:12605]
